A KEGG organism pathway
Organism: Campylobacter californiensis (Prokaryotes > Bacteria > Campylobacterota > Campylobacter)
The steps and any description are KEGG's general ones. This genome's genes are matched to them by orthology.

Reaction sequence 1
1) L-Serine <=> O-Acetyl-L-serine. L-Serine + Acetyl-CoA <=> O-Acetyl-L-serine + CoA (R00586, EC 2.3.1.30). Catalysed by serine O-acetyltransferase: cysE (CCAL_1157).
2) O-Acetyl-L-serine + Hydrogen sulfide => L-Cysteine. O-Acetyl-L-serine + Hydrogen sulfide <=> L-Cysteine + Acetate (R00897, EC 2.5.1.47). Catalysed by cysteine synthase: cysK (CCAL_1158).

Reaction sequence 2 (genes listed for only part of it)
1) L-Aspartate => 4-Phospho-L-aspartate. ATP + L-Aspartate <=> ADP + 4-Phospho-L-aspartate (R00480, EC 2.7.2.4). Catalysed by aspartate kinase: lysC (CCAL_0637).
2) 4-Phospho-L-aspartate => L-Aspartate 4-semialdehyde. L-Aspartate 4-semialdehyde + Orthophosphate + NADP+ <=> 4-Phospho-L-aspartate + NADPH + H+ (R02291, EC 1.2.1.11). Catalysed by aspartate-semialdehyde dehydrogenase: asd (CCAL_0368).
3) L-Aspartate 4-semialdehyde <=> L-Homoserine. L-Homoserine + NAD+ <=> L-Aspartate 4-semialdehyde + NADH + H+ (R01773, EC 1.1.1.3). Catalysed by homoserine dehydrogenase: hom (CCAL_0161). Alternatively: L-Homoserine + NADP+ <=> L-Aspartate 4-semialdehyde + NADPH + H+ (R01775, EC 1.1.1.3). Catalysed by homoserine dehydrogenase: hom.
4) L-Homoserine <=> O-Succinyl-L-homoserine. Succinyl-CoA + L-Homoserine <=> CoA + O-Succinyl-L-homoserine (R01777, EC 2.3.1.46). Catalysed by homoserine O-acetyltransferase/O-succinyltransferase: metX (CCAL_0396).
5) O-Succinyl-L-homoserine => L-Cystathionine. Reaction R03260. No gene is listed for this step.
6) From the product of step 3: L-Homoserine => O-Phospho-L-homoserine. ATP + L-Homoserine <=> ADP + O-Phospho-L-homoserine (R01771, EC 2.7.1.39). Catalysed by homoserine kinase: thrB (CCAL_0343).
7) O-Phospho-L-homoserine => L-Cystathionine. Reaction R13363. No gene is listed for this step.
8) L-Cystathionine => L-Homocysteine. L-Cystathionine + H2O <=> L-Homocysteine + Ammonia + Pyruvate (R01286, EC 4.4.1.13). Catalysed by cysteine-S-conjugate beta-lyase: metC (CCAL_0144); cysteine-S-conjugate beta-lyase: CCAL_1733.
9) L-Homocysteine => L-Methionine. 5-Methyltetrahydropteroyltri-L-glutamate + L-Homocysteine <=> Tetrahydropteroyltri-L-glutamate + L-Methionine (R04405, EC 2.1.1.14). Catalysed by 5-methyltetrahydropteroyltriglutamate--homocysteine methyltransferase: metE (CCAL_0049).

Reaction sequence 3 (genes listed for only part of it)
1) L-Methionine => S-Adenosyl-L-methionine. Orthophosphate + Diphosphate + S-Adenosyl-L-methionine <=> ATP + L-Methionine + H2O (R00177, EC 2.5.1.6). Catalysed by S-adenosylmethionine synthetase: metK (CCAL_1171).
2) S-Adenosyl-L-methionine => S-Adenosyl-L-homocysteine. S-Adenosyl-L-methionine + DNA cytosine <=> S-Adenosyl-L-homocysteine + 5-Methylcytosine in DNA (R04858, EC 2.1.1.37). Catalysed by DNA (cytosine-5)-methyltransferase 1: CCAL_0435.
3) S-Adenosyl-L-homocysteine => L-Homocysteine. Reaction R00192. No gene is listed for this step.
4) L-Serine + L-Homocysteine => L-Cystathionine. Reaction R01290. No gene is listed for this step.

Further reactions
5'-Methylthioadenosine => 5-Methylthio-D-ribose. 5'-Methylthioadenosine + H2O <=> Adenine + 5-Methylthio-D-ribose (R01401, EC 3.2.2.9). Catalysed by adenosylhomocysteine/aminodeoxyfutalosine nucleosidase: pfs (CCAL_0330).
5'-Methylthioadenosine => S-Methyl-5-thio-D-ribose 1-phosphate. 5'-Methylthioadenosine + Orthophosphate <=> Adenine + S-Methyl-5-thio-D-ribose 1-phosphate (R01402, EC 2.4.2.28). Catalysed by purine-nucleoside/S-methyl-5'-thioadenosine phosphorylase / adenosine deaminase: CCAL_0278.
S-Adenosyl-L-homocysteine => S-Ribosyl-L-homocysteine. S-Adenosyl-L-homocysteine + H2O <=> S-Ribosyl-L-homocysteine + Adenine (R00194, EC 3.2.2.9). Catalysed by adenosylhomocysteine/aminodeoxyfutalosine nucleosidase: pfs.
Methanethiol => L-Methionine. O-Acetyl-L-homoserine + Methanethiol <=> L-Methionine + Acetate (R00651, EC 2.5.1.49). Catalysed by O-acetylhomoserine (thiol)-lyase: metY (CCAL_1010).
L-Homoserine => O-Acetyl-L-homoserine. Acetyl-CoA + L-Homoserine <=> CoA + O-Acetyl-L-homoserine (R01776, EC 2.3.1.31). Catalysed by homoserine O-acetyltransferase/O-succinyltransferase: metX.
O-Acetyl-L-homoserine => L-Homocysteine. O-Acetyl-L-homoserine + Hydrogen sulfide <=> L-Homocysteine + Acetate (R01287, EC 2.5.1.49). Catalysed by O-acetylhomoserine (thiol)-lyase: metY.
O-Acetyl-L-homoserine => L-Homocysteine. O-Acetyl-L-homoserine + Thiosulfate + Thioredoxin + H+ <=> L-Homocysteine + Sulfite + Thioredoxin disulfide + Acetate (R02026). Catalysed by O-acetylhomoserine (thiol)-lyase: metY.
2-Oxobutanoate <=> (S)-2-Aminobutanoate. (S)-2-Aminobutanoate + 2-Oxoglutarate <=> 2-Oxobutanoate + L-Glutamate (R10991, EC 2.6.1.42). Catalysed by branched-chain amino acid aminotransferase: ilvE (CCAL_0181).
L-Cysteine <=> Pyruvate. L-Cysteine + H2O <=> Hydrogen sulfide + Pyruvate + Ammonia (R00782, EC 4.4.1.13). Catalysed by cysteine-S-conjugate beta-lyase: metC; cysteine-S-conjugate beta-lyase: CCAL_1733.
3-Sulfino-L-alanine => 3-Sulfinylpyruvate. 3-Sulfino-L-alanine + 2-Oxoglutarate <=> 3-Sulfinylpyruvate + L-Glutamate (R02619, EC 2.6.1.1). Catalysed by aspartate aminotransferase: aspB (CCAL_0896).
L-Cysteine <=> Mercaptopyruvate. L-Cysteine + 2-Oxoglutarate <=> Mercaptopyruvate + Glutamate (R00896, EC 2.6.1.1). Catalysed by aspartate aminotransferase: aspB.
L-Cysteate <=> 3-Sulfopyruvate. L-Cysteate + 2-Oxoglutarate <=> 3-Sulfopyruvate + L-Glutamate (R02433, EC 2.6.1.1). Catalysed by aspartate aminotransferase: aspB.
L-Cystine => Thiocysteine. L-Cystine + H2O <=> Pyruvate + Ammonia + Thiocysteine (R02408, EC 4.4.1.13). Catalysed by cysteine-S-conjugate beta-lyase: metC; cysteine-S-conjugate beta-lyase: CCAL_1733.
O-Phospho-L-serine <=> 3-Phosphonooxypyruvate. O-Phospho-L-serine + 2-Oxoglutarate <=> 3-Phosphonooxypyruvate + L-Glutamate (R04173, EC 2.6.1.52). Catalysed by phosphoserine aminotransferase: serC (CCAL_1508).
3-Phosphonooxypyruvate <=> 3-Phospho-D-glycerate. 3-Phospho-D-glycerate + NAD+ <=> 3-Phosphonooxypyruvate + NADH + H+ (R01513, EC 1.1.1.95). Catalysed by D-3-phosphoglycerate dehydrogenase / 2-oxoglutarate reductase: serA (CCAL_0555).
O-Phospho-L-serine => L-Cysteine. O-Phospho-L-serine + Hydrogen sulfide <=> L-Cysteine + Orthophosphate (R07274, EC 2.5.1.47). Catalysed by cysteine synthase: cysK.
(2R)-3-Sulfolactate <=> 3-Sulfopyruvate. (2R)-3-Sulfolactate + NAD+ <=> 3-Sulfopyruvate + NADH + H+ (R07136, EC 1.1.1.37). Catalysed by malate dehydrogenase: mdh (CCAL_0883).

Name of this pathway: Cysteine and methionine metabolism - Campylobacter californiensis
KEGG pathway ccaq00270
Class: Metabolism > Amino acid metabolism

Modules complete in this genome
Cysteine biosynthesis, serine => cysteine (M00021)
